Glycolysis in Fontimonas thermophila

Class: Carbohydrate degradation. Proteins placed by automatic annotation (unreviewed entries).

Sub-pathway: D-glyceraldehyde 3-phosphate and glycerone phosphate from D-glucose
Step 2 of 4: glucose-6-phosphate isomerase (EC 5.3.1.9). Genes: pgi (SAMN04488120_10251, A0A1I2HQD6)
  alpha-D-glucose 6-phosphate = beta-D-fructose 6-phosphate [RHEA:11816]
Step 3 of 4: diphosphate--fructose-6-phosphate 1-phosphotransferase (EC 2.7.1.90). Genes: pfp (SAMN04488120_1188, A0A1I2KEQ1)
  beta-D-fructose 6-phosphate + diphosphate = beta-D-fructose 1,6-bisphosphate + phosphate + H(+) [RHEA:13613]
Step 4 of 4: fructose-bisphosphate aldolase (EC 4.1.2.13). Genes: SAMN04488120_1021 (A0A1I2HJ17)
  beta-D-fructose 1,6-bisphosphate = D-glyceraldehyde 3-phosphate + dihydroxyacetone phosphate [RHEA:14729]

Sub-pathway: D-glyceraldehyde 3-phosphate from glycerone phosphate
Step 1 of 1: triose-phosphate isomerase (EC 5.3.1.1). Genes: tpiA (SAMN04488120_102281, A0A1I2HWY3)
  D-glyceraldehyde 3-phosphate = dihydroxyacetone phosphate [RHEA:18585]

Sub-pathway: pyruvate from D-glyceraldehyde 3-phosphate
Step 2 of 5: phosphoglycerate kinase (EC 2.7.2.3). Genes: pgk (SAMN04488120_11729, A0A1I2KJL2)
  (2R)-3-phosphoglycerate + ATP = (2R)-3-phospho-glyceroyl phosphate + ADP [RHEA:14801]
Step 3 of 5: phosphoglycerate mutase (2,3-diphosphoglycerate-dependent) (EC 5.4.2.11); phosphoglycerate mutase (2,3-diphosphoglycerate-independent) (EC 5.4.2.12). Genes: gpmA (SAMN04488120_1154, A0A1I2KB32)
  (2R)-2-phosphoglycerate = (2R)-3-phosphoglycerate [RHEA:15901]
Step 4 of 5: phosphopyruvate hydratase (EC 4.2.1.11). Genes: eno (SAMN04488120_10228, A0A1I2HKH4)
  (2R)-2-phosphoglycerate = phosphoenolpyruvate + H2O [RHEA:10164]
Step 5 of 5: pyruvate kinase (EC 2.7.1.40). Genes: SAMN04488120_10996 (A0A1I2JR80)
  pyruvate + ATP = phosphoenolpyruvate + ADP + H(+) [RHEA:18157]
